Phospholipid metabolism in Novosphingobium hassiacum

Class: Lipid metabolism. Proteins placed by automatic annotation (unreviewed entries).

Member: acyl phosphate:glycerol-3-phosphate acyltransferase (EC 2.3.1.275). Genes: plsY (GGQ88_001513, A0A7W5ZVP2)
  an acyl phosphate + sn-glycerol 3-phosphate = a 1-acyl-sn-glycero-3-phosphate + phosphate [RHEA:34075]
Member: phosphate acyltransferase (EC 2.3.1.274). Genes: plsX (GGQ88_001839, A0A7W5ZV69)
  a fatty acyl-[ACP] + phosphate = an acyl phosphate + holo-[ACP] [RHEA:42292]
